Propanoate degradation in Lysobacter antibioticus

Class: Organic acid metabolism. Proteins placed by automatic annotation (unreviewed entries).

Member: aconitate hydratase (EC 4.2.1.3); 2-methylcitrate dehydratase (EC 4.2.1.79). Genes: prpD (LA76x_3858, A0A0S2E001)
  citrate = D-threo-isocitrate [RHEA:10336]
  (2S,3S)-2-methylcitrate = 2-methyl-cis-aconitate + H2O [RHEA:17725]
Member: aconitate hydratase (EC 4.2.1.3); 2-methylisocitrate dehydratase (EC 4.2.1.99). Genes: acnB (LA76x_2789, A0A0S2FBJ3)
  citrate = D-threo-isocitrate [RHEA:10336]
  (2S,3R)-3-hydroxybutane-1,2,3-tricarboxylate = 2-methyl-cis-aconitate + H2O [RHEA:17941]
Member: methylisocitrate lyase (EC 4.1.3.30). Genes: prpB (LA76x_3877, A0A0S2FEN7)
  (2S,3R)-3-hydroxybutane-1,2,3-tricarboxylate = pyruvate + succinate [RHEA:16809]
